S-adenosyl-L-methionine biosynthesis in Streptomyces cinnamoneus

Class: Amino-acid biosynthesis. Proteins placed by automatic annotation (unreviewed entries).

Sub-pathway: S-adenosyl-L-methionine from L-methionine
Step 1 of 1: methionine adenosyltransferase (EC 2.5.1.6). Genes: metK (BLA24_02680, A0A2G1XPT6)
  L-methionine + ATP + H2O = S-adenosyl-L-methionine + phosphate + diphosphate [RHEA:21080]
